# Caffeine metabolism - Pantherophis guttatus (corn snake)
KEGG pathway pgut00232
Organism: Pantherophis guttatus (corn snake) (Eukaryotes > Animals > Reptiles > Squamata)
The steps and any description are KEGG's general ones. This genome's genes are matched to them by orthology.
Class: Metabolism > Biosynthesis of other secondary metabolites

Reactions:
- 1-Methylxanthine => 1-Methyluric acid. 1-Methylxanthine + H2O + Oxygen <=> 1-Methyluric acid + Hydrogen peroxide (R07942, EC 1.17.3.2). Catalysed by xanthine dehydrogenase/oxidase: XDH (117671370).
- 1,3,7-Trimethyluric acid => 3,6,8-Trimethylallantoin. 1,3,7-Trimethyluric acid + Oxygen + 2 H2O <=> 3,6,8-Trimethylallantoin + CO2 + Hydrogen peroxide (R07981, EC 1.7.3.3). Catalysed by urate oxidase: 117677350.
- 1,7-Dimethylxanthine <=> 5-Acetylamino-6-formylamino-3-methyluracil (R07940, EC 2.3.1.5). Catalysed by arylamine N-acetyltransferase: 117670905.
- 1,7-Dimethylxanthine => 1,7-Dimethyluric acid. 1,7-Dimethylxanthine + Oxygen + H2O <=> 1,7-Dimethyluric acid + Hydrogen peroxide (R07977, EC 1.17.3.2). Catalysed by xanthine dehydrogenase/oxidase: XDH.
- Theobromine => 3,7-Dimethyluric acid. Theobromine + H2O + Oxygen <=> 3,7-Dimethyluric acid + Hydrogen peroxide (R07978, EC 1.17.3.2). Catalysed by xanthine dehydrogenase/oxidase: XDH.
- 7-Methylxanthine => 7-Methyluric acid. 7-Methylxanthine + Oxygen + H2O <=> 7-Methyluric acid + Hydrogen peroxide (R07979, EC 1.17.3.2). Catalysed by xanthine dehydrogenase/oxidase: XDH.
